# Protein homeostasis > ubiquitin-proteasome system > ubiquitin-fold protein deconjugation > ubiquitin deconjugation > UBP deubiquitinase activities > deubiquitinase (UBP5/8-11)

Organism: Brassica rapa
Source: MapMan bin assignment (PLAZA 5.0)

Genes assigned to this bin (8):
BraA03t10366Z BraA03t12099Z BraA04t18227Z BraA04t18228Z BraA04t18585Z BraA05t21341Z BraA09t38892Z BraA10t43951Z

Identifier: 19.2.3.1.1.3
Parent bin: Protein homeostasis > ubiquitin-proteasome system > ubiquitin-fold protein deconjugation > ubiquitin deconjugation > UBP deubiquitinase activities
